Organism: Sulfurimonas crateris. Proteins placed by automatic annotation (unreviewed entries).

Member: anhydro-N-acetylmuramic acid kinase (EC 2.7.1.170). Genes: anmK (FCU45_00090, A0A4U2Z940)
  1,6-anhydro-N-acetyl-beta-muramate + ATP + H2O = N-acetyl-D-muramate 6-phosphate + ADP + H(+) [RHEA:24952]

Pathway: peptidoglycan recycling (cell wall biogenesis) in Sulfurimonas crateris.
